GMP biosynthesis in Brevundimonas subvibrioides ATCC 15264

Class: Purine metabolism. Proteins placed by automatic annotation (unreviewed entries).

Sub-pathway: GMP from XMP (L-Gln route)
Step 1 of 1: GMP synthase (glutamine-hydrolyzing) (EC 6.3.5.2). Genes: guaA (Bresu_1639, D9QGY4)
  XMP + L-glutamine + ATP + H2O = GMP + L-glutamate + AMP + diphosphate + 2 H(+) [RHEA:11680]
